# RNA polymerase - Brevibacillus laterosporus
KEGG pathway blr03020
Organism: Brevibacillus laterosporus (Prokaryotes > Bacteria > Bacilli > Brevibacillus)
The steps and any description are KEGG's general ones. This genome's genes are matched to them by orthology.
Class: Genetic Information Processing > Transcription

## Genes
  BRLA_c001690: DNA-directed RNA polymerase subunit beta [K03043; EC 2.7.7.6]
  BRLA_c001700: DNA-directed RNA polymerase subunit beta' [K03046; EC 2.7.7.6]
  BRLA_c002060: DNA-directed RNA polymerase subunit alpha [K03040; EC 2.7.7.6]
  BRLA_c034230: DNA-directed RNA polymerase subunit omega [K03060; EC 2.7.7.6]
  BRLA_c044660: DNA-directed RNA polymerase [K03048]
